(S)-3-hydroxy-3-methylglutaryl-CoA degradation in Acidovorax delafieldii 2AN

Class: Metabolic intermediate metabolism. Proteins placed by automatic annotation (unreviewed entries).

Sub-pathway: acetoacetate from (S)-3-hydroxy-3-methylglutaryl-CoA
Step 1 of 1: hydroxymethylglutaryl-CoA lyase (EC 4.1.3.4). Genes: AcdelDRAFT_1157 (C5T2M7)
  (3S)-3-hydroxy-3-methylglutaryl-CoA = acetoacetate + acetyl-CoA [RHEA:24404]
